Organism: Sphingomonas ginsenosidivorax. Proteins placed by automatic annotation (unreviewed entries).

Sub-pathway: L-seryl-tRNA(Sec) from L-serine and tRNA(Sec)
Step 1 of 1: serine--tRNA ligase (EC 6.1.1.11). Genes: serS (FSB78_06630, A0A5C6UE05)
  tRNA(Ser) + L-serine + ATP = L-seryl-tRNA(Ser) + AMP + diphosphate + H(+) [RHEA:12292]
  tRNA(Sec) + L-serine + ATP = L-seryl-tRNA(Sec) + AMP + diphosphate + H(+) [RHEA:42580]

Pathway: selenocysteinyl-tRNA(Sec) biosynthesis (aminoacyl-trna biosynthesis) in Sphingomonas ginsenosidivorax.
